A KEGG organism pathway
Organism: Paracoccus stylophorae (Prokaryotes > Bacteria > Alphaproteobacteria > Paracoccus)
Derived from the reference map by orthology, which does not show that the pathway is active here.

Reaction sequence 1:
Step 1: Pyruvate => (S)-2-Acetolactate. (S)-2-Acetolactate + CO2 <=> 2 Pyruvate (R00226, EC 2.2.1.6). Catalysed by acetolactate synthase I/II/III large subunit: JHW45_15770, JHW45_17530, JHW45_01255, JHW45_03920, JHW45_04945; acetolactate synthase I/III small subunit: ilvN (JHW45_04940).
Step 2: (S)-2-Acetolactate <=> 3-Hydroxy-3-methyl-2-oxobutanoic acid (R05071, EC 1.1.1.86). Catalysed by ketol-acid reductoisomerase: ilvC (JHW45_14050).
Step 3: 3-Hydroxy-3-methyl-2-oxobutanoic acid <=> (R)-2,3-Dihydroxy-3-methylbutanoate. (R)-2,3-Dihydroxy-3-methylbutanoate + NADP+ <=> 3-Hydroxy-3-methyl-2-oxobutanoic acid + NADPH + H+ (R04440, EC 1.1.1.86). Catalysed by ketol-acid reductoisomerase: ilvC.
  Alternative to steps 2-3: (S)-2-Acetolactate => (R)-2,3-Dihydroxy-3-methylbutanoate. (R)-2,3-Dihydroxy-3-methylbutanoate + NADP+ <=> (S)-2-Acetolactate + NADPH + H+ (R04439, EC 1.1.1.86). Catalysed by ketol-acid reductoisomerase: ilvC.
Step 4: (R)-2,3-Dihydroxy-3-methylbutanoate => 3-Methyl-2-oxobutanoic acid. (R)-2,3-Dihydroxy-3-methylbutanoate <=> 3-Methyl-2-oxobutanoic acid + H2O (R04441, EC 4.2.1.9). Catalysed by dihydroxy-acid dehydratase: ilvD (JHW45_16350).
Step 5: 3-Methyl-2-oxobutanoic acid => L-Valine. L-Valine + 2-Oxoglutarate <=> 3-Methyl-2-oxobutanoic acid + L-Glutamate (R01214, EC 2.6.1.42). Catalysed by branched-chain amino acid aminotransferase: JHW45_08125, JHW45_10285, JHW45_16415.
Step 6: New starting compound: 2-Oxobutanoate => (S)-2-Aceto-2-hydroxybutanoate. Pyruvate + 2-Oxobutanoate <=> (S)-2-Aceto-2-hydroxybutanoate + CO2 (R08648, EC 2.2.1.6). Catalysed by acetolactate synthase I/II/III large subunit: JHW45_15770, JHW45_17530, JHW45_01255, JHW45_03920, JHW45_04945; acetolactate synthase I/III small subunit: ilvN.
Step 7: (S)-2-Aceto-2-hydroxybutanoate <=> (R)-3-Hydroxy-3-methyl-2-oxopentanoate (R05069, EC 1.1.1.86). Catalysed by ketol-acid reductoisomerase: ilvC.
Step 8: (R)-3-Hydroxy-3-methyl-2-oxopentanoate <=> (R)-2,3-Dihydroxy-3-methylpentanoate. (R)-2,3-Dihydroxy-3-methylpentanoate + NADP+ <=> (R)-3-Hydroxy-3-methyl-2-oxopentanoate + NADPH + H+ (R05068, EC 1.1.1.86). Catalysed by ketol-acid reductoisomerase: ilvC.
Step 9: (R)-2,3-Dihydroxy-3-methylpentanoate => (S)-3-Methyl-2-oxopentanoic acid. (R)-2,3-Dihydroxy-3-methylpentanoate <=> (S)-3-Methyl-2-oxopentanoic acid + H2O (R05070, EC 4.2.1.9). Catalysed by dihydroxy-acid dehydratase: ilvD.
Step 10: (S)-3-Methyl-2-oxopentanoic acid => L-Isoleucine. L-Isoleucine + 2-Oxoglutarate <=> (S)-3-Methyl-2-oxopentanoic acid + L-Glutamate (R02199, EC 2.6.1.42). Catalysed by branched-chain amino acid aminotransferase: JHW45_08125, JHW45_10285, JHW45_16415.

Reaction sequence 2:
Step 1: 3-Methyl-2-oxobutanoic acid + Acetyl-CoA => alpha-Isopropylmalate. alpha-Isopropylmalate + CoA <=> Acetyl-CoA + 3-Methyl-2-oxobutanoic acid + H2O (R01213, EC 2.3.3.13). Catalysed by 2-isopropylmalate synthase: JHW45_13615.
Step 2: alpha-Isopropylmalate <=> (2R,3S)-3-Isopropylmalate. alpha-Isopropylmalate <=> 2-Isopropylmaleate + H2O (R03968, EC 4.2.1.33). Catalysed by 3-isopropylmalate/(R)-2-methylmalate dehydratase large subunit: leuC (JHW45_02085); 3-isopropylmalate/(R)-2-methylmalate dehydratase small subunit: leuD (JHW45_02075). Then: (2R,3S)-3-Isopropylmalate <=> 2-Isopropylmaleate + H2O (R04001, EC 4.2.1.33). Catalysed by 3-isopropylmalate/(R)-2-methylmalate dehydratase large subunit: leuC; 3-isopropylmalate/(R)-2-methylmalate dehydratase small subunit: leuD.
Step 3: (2R,3S)-3-Isopropylmalate => 4-Methyl-2-oxopentanoate. (2R,3S)-3-Isopropylmalate + NAD+ <=> (2S)-2-Isopropyl-3-oxosuccinate + NADH + H+ (R04426, EC 1.1.1.85). Catalysed by 3-isopropylmalate dehydrogenase: leuB (JHW45_17170). Then: 4-Methyl-2-oxopentanoate + CO2 <=> (2S)-2-Isopropyl-3-oxosuccinate (R01652). Non-enzymatic.

Reaction sequence 3 (genes listed for only part of it):
Step 1: Pyruvate => (R)-2-Methylmalate. Reaction R07399. No gene is listed for this step.
Step 2: (R)-2-Methylmalate => 2-Methylmaleate. (R)-2-Methylmalate <=> 2-Methylmaleate + H2O (R03896, EC 4.2.1.35). Catalysed by 3-isopropylmalate/(R)-2-methylmalate dehydratase large subunit: leuC; 3-isopropylmalate/(R)-2-methylmalate dehydratase small subunit: leuD.
Step 3: 2-Methylmaleate => D-erythro-3-Methylmalate. 2-Methylmaleate + H2O <=> D-erythro-3-Methylmalate (R03898, EC 4.2.1.35). Catalysed by 3-isopropylmalate/(R)-2-methylmalate dehydratase large subunit: leuC; 3-isopropylmalate/(R)-2-methylmalate dehydratase small subunit: leuD.
Step 4: D-erythro-3-Methylmalate => 2-Oxobutanoate. 2-Oxobutanoate + CO2 + NADH + H+ <=> D-erythro-3-Methylmalate + NAD+ (R00994, EC 1.1.1.85). Catalysed by 3-isopropylmalate dehydrogenase: leuB.

Further reactions:
  L-Threonine => 2-Oxobutanoate. L-Threonine <=> 2-Oxobutanoate + Ammonia (R00996, EC 4.3.1.19). Catalysed by threonine dehydratase: eutB (JHW45_05760), JHW45_12715, ilvA (JHW45_14660).
  3-Methyl-2-oxobutanoic acid => L-Valine. L-Valine + H2O + NAD+ <=> 3-Methyl-2-oxobutanoic acid + Ammonia + NADH + H+ (R01434, EC 1.4.1.9). Catalysed by leucine dehydrogenase: JHW45_09390.
  (S)-3-Methyl-2-oxopentanoic acid => L-Isoleucine. L-Isoleucine + NAD+ + H2O <=> (S)-3-Methyl-2-oxopentanoic acid + Ammonia + NADH + H+ (R02196, EC 1.4.1.9). Catalysed by leucine dehydrogenase: JHW45_09390.
  L-Leucine <=> 4-Methyl-2-oxopentanoate. L-Leucine + H2O + NAD+ <=> 4-Methyl-2-oxopentanoate + Ammonia + NADH + H+ (R01088, EC 1.4.1.9). Catalysed by leucine dehydrogenase: JHW45_09390.
  L-Leucine <=> 4-Methyl-2-oxopentanoate. L-Leucine + 2-Oxoglutarate <=> 4-Methyl-2-oxopentanoate + L-Glutamate (R01090, EC 2.6.1.42). Catalysed by branched-chain amino acid aminotransferase: JHW45_08125, JHW45_10285, JHW45_16415.

Name of this pathway: Valine, leucine and isoleucine biosynthesis - Paracoccus stylophorae
KEGG pathway pstl00290
Class: Metabolism > Amino acid metabolism

Modules complete in this genome:
  Valine/isoleucine biosynthesis, pyruvate => valine / 2-oxobutanoate => isoleucine (M00019)
  Isoleucine biosynthesis, threonine => 2-oxobutanoate => isoleucine (M00570)
  Leucine biosynthesis, 2-oxoisovalerate => 2-oxoisocaproate (M00432)
